# Vesicle trafficking > retrograde trafficking > Retromer-mediated protein recycling > Retromer complex > component VPS29

Organism: Arabidopsis thaliana
Source: MapMan bin assignment (MapMan store resource 532)

Genes assigned to this bin (1):
- MAG1 (Calcineurin-like metallo-phosphoesterase superfamily protein)

Identifier: 22.2.4.1.2
Parent bin: Vesicle trafficking > retrograde trafficking > Retromer-mediated protein recycling > Retromer complex
